One subsystem of 13616 (GEMsforTrophicLevels), a genome-scale metabolic model of Monodelphis domestica: 17 reactions and 14 genes.

reaction | equation | compartment | EC | gene rule | PMID
HMR_1573 | acetoacetyl-CoA + acetyl-CoA + H2O -> CoA + H+ + HMG-CoA | mitochondria | 2.3.3.10 | HMGCS2 | 11479731, 11087424, 11108725, 1358203, 7893153
HMR_6901 | farnesyl-PP + 7 isopentenyl-pPP -> all-trans-decaprenyl-diphosphate + 7 PPi | cytosol | 2.5.1.91 | PDSS1 or PDSS2 | -
HMR_6903 | 4-hydroxybenzoate + all-trans-decaprenyl-diphosphate -> 3-decaprenyl-4-hydroxybenzoate + PPi | mitochondria | 2.5.1.39 | COQ2 | -
HMR_6904 | 3-decaprenyl-4-hydroxybenzoate + H+ + NADPH + O2 -> 3,4-dihydroxy-5-all-trans-decaprenylbenzoate + H2O + NADP+ | mitochondria | 1.14.13.- | COQ6 | -
HMR_6905 | 3,4-dihydroxy-5-all-trans-decaprenylbenzoate + SAM -> 3-methoxy-4-hydroxy-5-all-trans-decaprenylbenzoate + H+ + SAH | mitochondria | 2.1.1.114 | COQ3 | -
HMR_6906 | 3-methoxy-4-hydroxy-5-all-trans-decaprenylbenzoate + H+ -> 2-methoxy-6-(all-trans-decaprenyl)phenol + CO2 | mitochondria | 4.1.1.- | - | -
HMR 6907 | 2-methoxy-6-(all-trans-decaprenyl)phenol + H+ + NADPH + O2 -> 2-methoxy-6-all trans-decaprenyl-2-methoxy-1,4-benzoquinol + H2O + NADP+ | mitochondria | 1.14.13.- | COQ6 | -
2-Methoxy-6-Polyprenyl-1, 4-Benzoquinol Methylase | 2-methoxy-6-all trans-decaprenyl-2-methoxy-1,4-benzoquinol + SAM -> 6-methoxy-3-methyl-2-all-trans-decaprenyl-1,4-benzoquinol + H+ + SAH | mitochondria | 2.1.1.201 | COQ5 | -
HMR 6909 | 6-methoxy-3-methyl-2-all-trans-decaprenyl-1,4-benzoquinol + H+ + NADPH + O2 -> 3-demethylubiquinol-10 + H2O + NADP+ | mitochondria | 1.14.-.- | COQ7 | -
3-Demethylubiquinol 3-O-Methyltransferase | 3-demethylubiquinol-10 + SAM -> H+ + SAH + ubiquinol | mitochondria | 2.1.1.64 | COQ3 | -
HMR_7170 | farnesylcysteine + H2O + O2 -> 2-trans,6-trans-farnesal + cysteine + H2O2 | cytosol | 1.8.3.5, 1.8.3.6 | PCYOX1 | -
HMR_7165 | [protein] + cysteine -> [protein]-L-cysteine + H2O | cytosol | - | - | -
HMR_7166 | [protein]-L-cysteine + farnesyl-PP -> PPi + S-farnesyl-protein | cytosol | 2.5.1.58 | (FNTB and FNTA) or FNTB | -
HMR_7167 | H2O + S-farnesyl-protein -> [protein C terminal]-S-farnesyl-L-cysteine + protein N terminal | cytosol | 3.4.22.- | ZMPSTE24 | -
HMR_7168 | [protein C terminal]-S-farnesyl-L-cysteine + SAM -> [protein C terminal]-S-farnesyl-L-cysteine-methyl ester + SAH | cytosol | 2.1.1.100 | ICMT | -
HMR_7169 | [protein C terminal]-S-farnesyl-L-cysteine-methyl ester + H2O -> protein C terminal + S-[(2E,6E)-farnesyl]-L-cysteine methyl ester | cytosol | - | - | -
HMR_9722 | H+ + NADH + phylloquinone -> NAD+ + phylloquinol | cytosol | 1.6.5.2 | NQO1 | -

Genes: HMGCS2, PDSS1, PDSS2, COQ2, COQ6, COQ3, COQ5, COQ7, FNTB, FNTA, ZMPSTE24, ICMT, PCYOX1, NQO1

Subsystem: Terpenoid backbone biosynthesis